L-arginine biosynthesis in Novosphingobium aromaticivorans DSM 12444

Class: Amino-acid biosynthesis. Proteins placed by automatic annotation (unreviewed entries).

Sub-pathway: N(2)-acetyl-L-ornithine from L-glutamate
Step 1 of 4: amino-acid N-acetyltransferase (EC 2.3.1.1); glutamate N-acetyltransferase (EC 2.3.1.35). Genes: argJ (Saro_1993, Q2G6U1)
  L-glutamate + acetyl-CoA = N-acetyl-L-glutamate + CoA + H(+) [RHEA:24292]
  N(2)-acetyl-L-ornithine + L-glutamate = N-acetyl-L-glutamate + L-ornithine [RHEA:15349]
Step 3 of 4: N-acetyl-gamma-glutamyl-phosphate reductase (EC 1.2.1.38). Genes: argC (Saro_1114, Q2G9B4)
  N-acetyl-L-glutamate 5-semialdehyde + phosphate + NADP(+) = N-acetyl-L-glutamyl 5-phosphate + NADPH + H(+) [RHEA:21588]
Step 4 of 4: acetylornithine transaminase (EC 2.6.1.11). Genes: argD (Saro_3141, Q2G3J7)
  N(2)-acetyl-L-ornithine + 2-oxoglutarate = N-acetyl-L-glutamate 5-semialdehyde + L-glutamate [RHEA:18049]

Sub-pathway: carbamoyl phosphate from bicarbonate
Step 1 of 1: carbamoyl-phosphate synthase (glutamine-hydrolyzing) (EC 6.3.5.5). Genes: carA (Saro_2231, Q2G654)
  hydrogencarbonate + L-glutamine + 2 ATP + H2O = carbamoyl phosphate + L-glutamate + 2 ADP + phosphate + 2 H(+) [RHEA:18633]
  L-glutamine + H2O = L-glutamate + NH4(+) [RHEA:15889]
Step 1 of 1: carbamoyl-phosphate synthase (glutamine-hydrolyzing) (EC 6.3.5.5); carbamoyl-phosphate synthase (ammonia) (EC 6.3.4.16). Genes: carB (Saro_2230, Q2G655)
  hydrogencarbonate + L-glutamine + 2 ATP + H2O = carbamoyl phosphate + L-glutamate + 2 ADP + phosphate + 2 H(+) [RHEA:18633]
  hydrogencarbonate + NH4(+) + 2 ATP = carbamoyl phosphate + 2 ADP + phosphate + 2 H(+) [RHEA:18029]
